Glyoxylate and dicarboxylate metabolism - Pseudomonas knackmussii
KEGG pathway pkc00630
Organism: Pseudomonas knackmussii (Prokaryotes > Bacteria > other Gammaproteobacteria > Pseudomonas)
Projected from a reference pathway through KEGG orthologs, so not all of it need apply to this organism.
Class: Metabolism > Carbohydrate metabolism

Glyoxylate cycle (module M00012, partly present):
1. Acetyl-CoA + Oxaloacetate <=> Citrate. Citrate + CoA <=> Acetyl-CoA + H2O + Oxaloacetate (R00351, EC 2.3.3.1, 2.3.3.5). Catalysed by citrate synthase: gltA (PKB_2037); 2-methylcitrate synthase: prpC (PKB_4870).
2. Citrate <=> cis-Aconitate. Citrate <=> cis-Aconitate + H2O (R01325, EC 4.2.1.3). Catalysed by aconitate hydratase: acna1 (PKB_2162); aconitate hydratase 2 / 2-methylisocitrate dehydratase: acnB (PKB_1971).
3. cis-Aconitate <=> Isocitrate. Isocitrate <=> cis-Aconitate + H2O (R01900, EC 4.2.1.3). Catalysed by aconitate hydratase: acna1; aconitate hydratase 2 / 2-methylisocitrate dehydratase: acnB.
4. Isocitrate => Glyoxylate. Isocitrate <=> Succinate + Glyoxylate (R00479, EC 4.1.3.1). Catalysed by isocitrate/methylisocitrate lyase: PKB_3392.
5. Acetyl-CoA + Glyoxylate <=> (S)-Malate. (S)-Malate + CoA <=> Acetyl-CoA + H2O + Glyoxylate (R00472, EC 2.3.3.9). Catalysed by malate synthase: glcB (PKB_0496).
6. (S)-Malate <=> Oxaloacetate. Reaction R00342. No gene is listed for this step.

Further reactions:
Acetyl-CoA => Acetoacetyl-CoA. 2 Acetyl-CoA <=> CoA + Acetoacetyl-CoA (R00238, EC 2.3.1.16, 2.3.1.9). Catalysed by acetyl-CoA C-acetyltransferase: fada9 (PKB_4245), paaj3 (PKB_4258), fada1 (PKB_1919), PKB_3133, atob3 (PKB_4955), atob1 (PKB_2842), fadI (PKB_5110), catF (PKB_4386), thlA (PKB_4656).
(R)-3-Hydroxybutanoyl-CoA => Crotonoyl-CoA. (R)-3-Hydroxybutanoyl-CoA <=> Crotonoyl-CoA + H2O (R03027, EC 4.2.1.55). Catalysed by 3-hydroxybutyryl-CoA dehydratase: phaJ1 (PKB_1522).
2-Phosphoglycolate => Glycolate. 2-Phosphoglycolate + H2O <=> Glycolate + Orthophosphate (R01334, EC 3.1.3.18). Catalysed by phosphoglycolate phosphatase: gph1 (PKB_0560), PKB_3745, PKB_0090.
Glycolate + Oxygen <=> Glyoxylate + Hydrogen peroxide (R00475, EC 1.1.3.15). Catalysed by glycolate dehydrogenase FAD-linked subunit: glcD (PKB_5685); glycolate dehydrogenase FAD-binding subunit: glcE (PKB_5684); glycolate dehydrogenase iron-sulfur subunit: glcF (PKB_5683).
Hydrogen peroxide => Oxygen. 2 Hydrogen peroxide <=> Oxygen + 2 H2O (R00009, EC 1.11.1.6). Catalysed by catalase: PKB_2400, PKB_2707.
Glycine => L-Serine. 5,10-Methylenetetrahydrofolate + Glycine + H2O <=> Tetrahydrofolate + L-Serine (R00945, EC 2.1.2.1). Catalysed by glycine hydroxymethyltransferase: glyA1 (PKB_0188), glyA1 (PKB_2331), glyA2 (PKB_4823).
Hydroxypyruvate => D-Glycerate. D-Glycerate + NAD+ <=> Hydroxypyruvate + NADH + H+ (R01388, EC 1.1.1.29, 1.1.1.81). Catalysed by glycerate dehydrogenase: hprA (PKB_4660); glyoxylate/hydroxypyruvate/2-ketogluconate reductase: ghrB (PKB_0945).
Hydroxypyruvate => D-Glycerate. D-Glycerate + NADP+ <=> Hydroxypyruvate + NADPH + H+ (R01392, EC 1.1.1.79, 1.1.1.81). Catalysed by glyoxylate/hydroxypyruvate/2-ketogluconate reductase: ghrB.
Glycine => Ammonia. Glycine + Tetrahydrofolate + NAD+ <=> 5,10-Methylenetetrahydrofolate + Ammonia + CO2 + NADH + H+ (R01221, EC 1.4.1.27). Catalysed by glycine cleavage system P protein (glycine dehydrogenase): gcvP1 (PKB_1348), gcvP2 (PKB_0358), gcvP1 (PKB_2332); dihydrolipoyl dehydrogenase: lpdG (PKB_2044), lpd3 (PKB_3488), lpdV (PKB_2851); glycine cleavage system T protein (aminomethyltransferase): gcvt3 (PKB_1349), gcvt1 (PKB_0356), gcvt5 (PKB_2329); glycine cleavage system H protein: PKB_1347, gcvH2 (PKB_0357), PKB_2333, PKB_5121.
Glyoxylate => 2-Hydroxy-3-oxopropanoate. 2 Glyoxylate <=> 2-Hydroxy-3-oxopropanoate + CO2 (R00013, EC 4.1.1.47). Catalysed by tartronate-semialdehyde synthase: gcl (PKB_1792).
Formate <=> CO2. Formate + NAD+ <=> H+ + CO2 + NADH (R00519, EC 1.17.1.9). Catalysed by formate dehydrogenase major subunit: PKB_2394, fdog1 (PKB_5138), fdog3 (PKB_5139); formate dehydrogenase iron-sulfur subunit: PKB_2395, fdoH (PKB_5137); formate dehydrogenase subunit delta: PKB_2393; formate dehydrogenase subunit gamma: fdsG (PKB_2396), fdoI (PKB_5136).
Glycolate <=> Glyoxylate. Glycolate + NADP+ <=> Glyoxylate + NADPH + H+ (R00465, EC 1.1.1.79). Catalysed by glyoxylate/hydroxypyruvate/2-ketogluconate reductase: ghrB.
Glycolate => Glyoxylate. Glycolate + Acceptor <=> Glyoxylate + Reduced acceptor (R00476, EC 1.1.99.14). Catalysed by glycolate dehydrogenase FAD-linked subunit: glcD; glycolate dehydrogenase FAD-binding subunit: glcE; glycolate dehydrogenase iron-sulfur subunit: glcF.
Glycolate <=> Glyoxylate. Glycolate + NAD+ <=> Glyoxylate + NADH + H+ (R00717, EC 1.1.1.29). Catalysed by glycerate dehydrogenase: hprA.
L-Glutamate => L-Glutamine. ATP + L-Glutamate + Ammonia <=> ADP + Orthophosphate + L-Glutamine (R00253, EC 6.3.1.2). Catalysed by glutamine synthetase: PKB_1628, PKB_0131, PKB_0142, PKB_0520, PKB_2193, PKB_2320, glnA (PKB_5411), spuB (PKB_5594), puuA (PKB_5596).
Hydroxypyruvate <=> 2-Hydroxy-3-oxopropanoate (R01394, EC 5.3.1.22). Catalysed by hydroxypyruvate isomerase: hyi (PKB_1791), PKB_1514.
D-Glycerate <=> 2-Hydroxy-3-oxopropanoate. D-Glycerate + NAD+ <=> 2-Hydroxy-3-oxopropanoate + NADH + H+ (R01745, EC 1.1.1.60). Catalysed by 2-hydroxy-3-oxopropionate reductase: glxR (PKB_1790).
D-Glycerate <=> 2-Hydroxy-3-oxopropanoate. D-Glycerate + NADP+ <=> 2-Hydroxy-3-oxopropanoate + NADPH + H+ (R01747, EC 1.1.1.60). Catalysed by 2-hydroxy-3-oxopropionate reductase: glxR.
D-Glycerate => 2-Phospho-D-glycerate. D-Glycerate + ATP <=> 2-Phospho-D-glycerate + ADP (R08572, EC 2.7.1.165). Catalysed by glycerate 2-kinase: glxK (PKB_1481); glycerate 2-kinase: ttuD (PKB_1789).
Acetate => Acetyl-CoA. ATP + Acetate + CoA <=> AMP + Diphosphate + Acetyl-CoA (R00235, EC 6.2.1.1). Catalysed by acetyl-CoA synthetase: acsA (PKB_4231), acsA1 (PKB_1583), PKB_3135, acsA2 (PKB_4953).
4-Hydroxy-2-oxoglutarate <=> Pyruvate + Glyoxylate (R00470, EC 4.1.3.42). Catalysed by 2-dehydro-3-deoxyphosphogluconate aldolase / (4S)-4-hydroxy-2-oxoglutarate aldolase: eda (PKB_3916).
N-Formylderivatives => Formate. N-Formyl-L-glutamate + H2O <=> Formate + L-Glutamate (R00525, EC 3.5.1.68). Catalysed by N-formylglutamate deformylase: hutG (PKB_5389).
N-Formylderivatives => Formate. 10-Formyltetrahydrofolate + H2O <=> Formate + Tetrahydrofolate (R00944, EC 3.5.1.10). Catalysed by formyltetrahydrofolate deformylase: puru1 (PKB_0183), puru3 (PKB_4688).
N-Formylderivatives => Formate. L-Formylkynurenine + H2O <=> Formate + L-Kynurenine (R01959, EC 3.5.1.9). Catalysed by arylformamidase: PKB_3255, PKB_3603.

Compounds on the reference map, across all species:
Oxygen; CO2; Ammonia; Pyruvate; Acetyl-CoA; L-Glutamate; 2-Oxoglutarate; Hydrogen peroxide; Acetate; Oxaloacetate; Glycine; Succinate; Glyoxylate; Formate; L-Glutamine; L-Serine; Succinyl-CoA; Propanoyl-CoA; Glycerone phosphate; Butanoyl-CoA; (S)-Malate; Citrate; Glycolate; Hydroxypyruvate; 3-Phospho-D-glycerate; Oxalate; D-Glycerate; Glycolaldehyde; Isocitrate; Oxalyl-CoA; Acetoacetyl-CoA; cis-Aconitate; meso-Tartaric acid; 2-Phospho-D-glycerate; (S)-Methylmalonyl-CoA; Formyl-CoA; Crotonoyl-CoA; Pentanoyl-CoA; (R,R)-Tartaric acid; Dihydroxyfumarate; 2-Phosphoglycolate; 4-Hydroxy-2-oxoglutarate; 2-Hydroxy-3-oxopropanoate; D-Ribulose 1,5-bisphosphate; (R)-Methylmalonyl-CoA; Ethylene glycol; Mesaconate; 3-Ethylmalate; 3-Oxalomalate; 3-Propylmalate; Formyl phosphate; 2-Hydroxy-3-oxoadipate; 2-Hydroxy-3-oxosuccinate; trans-2,3-Epoxysuccinate; (R)-3-Hydroxybutanoyl-CoA; L-threo-3-Methylaspartate; L-Malyl-CoA; L-erythro-3-Methylmalyl-CoA; 2-Methylfumaryl-CoA; N-Formylderivatives; (2S)-Ethylmalonyl-CoA; (2S)-Methylsuccinyl-CoA; (2R)-Ethylmalonyl-CoA; D-Ribulose 1-phosphate

Modules complete in this genome:
Glycine cleavage system (M00621)

Related pathways:
Glycolysis / Gluconeogenesis; Citrate cycle (TCA cycle); Pentose phosphate pathway; Ascorbate and aldarate metabolism; Fatty acid degradation; Purine metabolism; Alanine, aspartate and glutamate metabolism; Glycine, serine and threonine metabolism; Pyruvate metabolism; Carbon fixation by Calvin cycle; Vitamin B6 metabolism; Nitrogen metabolism
